GDP-alpha-D-mannose biosynthesis in Sphaerobolus stellatus SS14

Class: Nucleotide-sugar biosynthesis. Proteins placed by automatic annotation (unreviewed entries).

Sub-pathway: alpha-D-mannose 1-phosphate from D-fructose 6-phosphate
Step 1 of 2: mannose-6-phosphate isomerase (EC 5.3.1.8). Genes: M422DRAFT_255393 (A0A0C9UES3)
  D-mannose 6-phosphate = D-fructose 6-phosphate [RHEA:12356]
Step 2 of 2: phosphomannomutase (EC 5.4.2.8). Genes: M422DRAFT_75724 (A0A0C9V011)
  alpha-D-mannose 1-phosphate = D-mannose 6-phosphate [RHEA:11140]
